Organism: Oryza brachyantha
Source: MapMan bin assignment (PLAZA 5.0)

Genes assigned to this bin (9):
OB02G40290, LOC102720296, OB10G24060, OB08G23020, OB06G19310, OB07G19870, OB09G19790, OB06G17030, LOC102711321

MapMan bin: Photosynthesis > photophosphorylation > photosystem II > photosynthetic acclimation > thylakoid grana stacking > regulatory factor (CURT)
Identifier: 1.1.1.5.4.2
Parent bin: Photosynthesis > photophosphorylation > photosystem II > photosynthetic acclimation > thylakoid grana stacking
